Organism: Paraprevotella clara YIT 11840
Category: Metabolite Pathway / Metabolic
Propagated by homology from SMP0002095

## Description
The multi-enzyme complex catalyze three reactions that constitute a cycle, which is an essential source of acetyl-CoA. Pyruvate dehydrogenase E1 and dihydrolipoyllysine-residue acetyltransferase catalyzes pyruvic acid to acetyl-CoA and CO2. Acetyl-CoA is required for the TCA cycle. Lipoamide dehydrogenase reduces NAD+ to NADH.

## Reactions among these elements
1. Pyruvic acid + a [pyruvate dehydrogenase E2 protein] N6-lipoyl-L-lysine + Hydrogen Ion => a [pyruvate dehydrogenase E2 protein] N6-S-acetyldihydrolipoyl-L-lysine + Carbon dioxide; enzyme: pyruvate dehydrogenase
2. NAD + Coenzyme A + Pyruvic acid => Acetyl-CoA + Carbon dioxide + NADH

## Proteins
Dihydrolipoyl dehydrogenase; Pyruvate dehydrogenase

## Genes in the diagram
HMPREF9441_02891, HMPREF9441_03977, HMPREF9441_02446

## Compounds and other labels in the diagram
a [pyruvate dehydrogenase E2 protein] N6-dihydrolipoyl-L-lysine; a [pyruvate dehydrogenase E2 protein] N6-lipoyl-L-lysine; a [pyruvate dehydrogenase E2 protein] N6-S-acetyldihydrolipoyl-L-lysine; Acetyl-CoA; Carbon dioxide; Coenzyme A; diphosphate; Hydrogen Ion; NAD; NADH; Protein; Pyruvic acid; Thiamine

Pathway: Pyruvate Decarboxylation to Acetyl-CoA (SMP0309954, PW315611)